Reactions with no subsystem in Streptococcus sobrinus TCI 50
Subsystem of AGORA2 Streptococcus sobrinus TCI 50, a genome-scale metabolic model of Streptococcus sobrinus TCI 50, version 2.01. It holds 2 reactions and 5 genes.

reaction | equation | compartment | EC | gene rule | PMID
ATPS4: ATP synthase (four protons for one ATP) | ADP [cytosol] + 4 H+ [extracellular space] + phosphate [cytosol] → ATP [cytosol] + H2O [cytosol] + 3 H+ [cytosol] | several | 3.6.3.14 | unknown gene and K13_RS0100695 and unknown genes and K13_RS0100690 and K13_RS0100705 and K13_RS0100700 and K13_RS0100710 | -
bio1 | 0.0079397 10-Formyltetrahydrofolate + 0.0079397 2-Demethylmenaquinone 8 + 0.0079397 5-Methyltetrahydrofolate + 0.0079397 acyl carrier protein + 0.0018061 Peptidoglycan polymer (n subunits) + 0.0079397 Adenosylcobalamin + 0.0018061 Anteisoheptadecanoyllipoteichoic acid (n=24), linked, unsubstituted + 0.0018061 Anteisoheptadecanoyllipoteichoic acid (n=24), linked, N-acetyl-D-glucosamine + 0.0018061 Anteisoheptadecanoyllipoteichoic acid (n=24), linked, D-alanine substituted + 0.0018061 Anteisoheptadecanoyllipoteichoic acid (n=24), linked, glucose substituted + 0.26756 L-alanine + 0.0079397 S-Adenosyl-L-methionine + 0.1934 L-arginine + 0.14833 L-asparagine + 0.14833 L-aspartate + 41.2914 ATP + 0.0079397 calcium(2+) + 0.0079397 Chloride + 0.0085871 cardiolipin (tetraoctadecanoyl, n-C18:0) + 0.0085871 cardiolipin (14-methyl-hexadecanoyl, anteiso-C17) + 0.0085871 cardiolipin (15-methyl-hexadecanoyl, iso-C17) + 0.0079397 CoA + 0.0079397 Co2+ + 0.026124 CTP + 0.0079397 Cu2+ + 0.056954 L-cysteine + 0.015185 dATP + 0.011691 dCTP + 0.011691 dGTP + DNA replication + 0.015185 dTTP + 0.0079397 FAD + 0.0079397 Fe2+ + 0.0079397 Fe3+ + 0.261 L-glutamine + 0.261 L-glutamate + 0.40933 Glycine + 0.0018061 glycerol teichoic acid (n=45), linked, unsubstituted + 0.0018061 glycerol teichoic acid (n=45), linked, D-ala substituted + 0.0018061 glycerol teichoic acid (n=45), linked, glucose substituted + 0.0079397 Reduced glutathione + 0.042403 GTP + 41.257 H+ + 0.081948 L-histidine + 0.0018061 Isoheptadecanoyllipoteichoic acid (n=24), linked, unsubstituted + 0.0018061 Isoheptadecanoyllipoteichoic acid (n=24), linked, N-acetyl-D-glucosamine + 0.0018061 Isoheptadecanoyllipoteichoic acid (n=24), linked, D-alanine substituted + 0.0018061 Isoheptadecanoyllipoteichoic acid (n=24), linked, glucose substituted + 0.27043 L-isoleucine + 0.0079397 potassium + 0.34746 L-leucine + 0.3237 L-lysine + 0.1135 L-methionine + 0.0079397 magnesium + 0.0079397 Mn2+ + 0.0079397 Menaquinone 8 + 0.0079397 NAD+ + 0.0079397 NADP+ + 0.0085871 phosphatidylethanolamine (dioctadecanoyl, n-C18:0) + 0.0085871 Phosphatidylethanolamine (14-methyl-hexadecanoyl, anteiso-C17) + 0.0085871 Phosphatidylethanolamine (15-methyl-hexadecanoyl, iso-C17) + 0.0085871 Phosphatidylglycerol (dioctadecanoyl, n-C18:0) + 0.0085871 Phosphatidylglycerol (14-methyl-hexadecanoyl, anteiso-C17) + 0.0085871 Phosphatidylglycerol (15-methyl-hexadecanoyl, iso-C17) + 0.17619 L-phenylalanine + 0.0079397 Protoheme + 0.16103 L-proline + Protein biosynthesis + 0.0079397 Putrescine + 0.0079397 Pyridoxal 5-phosphate + 0.0079397 Ubiquinone-8 + 0.0079397 Riboflavin + RNA transcription + 0.21675 L-serine + 0.0079397 Siroheme + 0.0079397 sulfate + 0.0079397 Spermidine + 0.0018061 Stearoyllipoteichoic acid (n=24), linked, unsubstituted + 0.0018061 Stearoyllipoteichoic acid (n=24), linked, N-acetyl-D-glucosamine + 0.0018061 Stearoyllipoteichoic acid (n=24), linked, D-alanine substituted + 0.0018061 Stearoyllipoteichoic acid (n=24), linked, glucose substituted + 0.0018061 minor teichoic acid (acetylgalactosamine glucose phosphate, n=30) + 0.0079397 5,6,7,8-Tetrahydrofolate + 0.0079397 Thiamine diphosphate + 0.18684 L-threonine + 0.054496 L-tryptophan + 0.11104 L-tyrosine + 0.0018061 Undecaprenyl diphosphate + 0.028225 UTP + 0.30772 L-valine + 0.0079397 Zinc → 0.0072242 Peptidoglycan polymer (n-1 subunits) + 41.257 ADP + 0.0079397 apoprotein + Produced biomass + 0.0079397 Cobinamide + 0.0079397 5,6-Dimethylbenzimidazole + 45.354 H2O + 41.2491 phosphate + 0.1849 Diphosphate | cytosol | - | - | -